One subsystem of Clostridium_fungisolvens_TW1 (FreilichLab/Supplementary_methanogenesis), a genome-scale metabolic model of Clostridium fungisolvens: 11 reactions and 10 genes.
The model file names no subsystems; reactions are grouped by the subsystem or pathway that their identifiers have in BiGG, VMH, KEGG or MetaCyc, so a group may be only a fragment of its pathway.

reaction | equation | compartment | EC | gene rule | PMID
CoA:apo-[acyl-carrier-protein] pantetheinephosphotransferase | apo-ACP + CoA <=> Adenosine 3-5-bisphosphate + ACP | cytosol_0 | 2.7.8.-, 2.7.8.7 | fig_6666666_901739_peg_3149 | -
2,3-Dihydroxy-3-methylbutanoate:NADP+ oxidoreductase (isomerizing) | ALCTT + H+ + NADPH => NADP + 2,3-Dihydroxy-isovalerate | cytosol_0 | 1.1.1.86 | - | -
2,3-Dihydroxy-3-methylbutanoate hydro-lyase | 2,3-Dihydroxy-isovalerate => 3-Methyl-2-oxobutanoate + H2O | cytosol_0 | 4.2.1.9 | fig_6666666_901739_peg_1671 or fig_6666666_901739_peg_3732 | -
5 10 Methylenetetrahydrofolate 3 methyl 2 oxobutanoate hydroxymethyltransferase | 3-Methyl-2-oxobutanoate + 5-10-Methylenetetrahydrofolate + H2O <=> Tetrahydrofolate + 2-Dehydropantoate | cytosol_0 | 2.1.2.11 | fig_6666666_901739_peg_2175 or fig_6666666_901739_peg_1310 | -
Pantoate NADP plus 2 oxidoreductase | Pantoate + NADP <=> 2-Dehydropantoate + H+ + NADPH | cytosol_0 | 1.1.1.169 | fig_6666666_901739_peg_1533 | -
ATP:pantothenate 4'-phosphotransferase | PAN + ATP <=> 4-phosphopantothenate + ADP | cytosol_0 | 2.7.1.33 | fig_6666666_901739_peg_4085 | -
4 Phosphopantothenate L cysteine ligase | ATP + 4-phosphopantothenate + L-Cysteine => AMP + (R)-4'-Phosphopantothenoyl-L-cysteine + PPi | cytosol_0 | 6.3.2.5, 6.3.2.51 | fig_6666666_901739_peg_2076 | -
N-[(R)-4'-Phosphopantothenoyl]-L-cysteine carboxy-lyase | (R)-4'-Phosphopantothenoyl-L-cysteine + H+ => CO2 + Phosphopantetheine | cytosol_0 | 4.1.1.36 | fig_6666666_901739_peg_2076 | -
ATP:pantetheine-4'-phosphate adenylyltransferase | ATP + Phosphopantetheine <=> PPi + Dephospho-CoA | cytosol_0 | 2.7.7.3 | fig_6666666_901739_peg_2057 | -
ATP:dephospho-CoA 3'-phosphotransferase | ATP + Dephospho-CoA => CoA + ADP | cytosol_0 | 2.7.1.24 | fig_6666666_901739_peg_1168 | -
4 Phosphopantothenate L cysteine ligase | CTP + 4-phosphopantothenate + L-Cysteine => (R)-4'-Phosphopantothenoyl-L-cysteine + PPi + CMP | cytosol_0 | 6.3.2.5 | fig_6666666_901739_peg_2076 | -

Genes: fig_6666666_901739_peg_2175, fig_6666666_901739_peg_1310, fig_6666666_901739_peg_2057, fig_6666666_901739_peg_1671, fig_6666666_901739_peg_3732, fig_6666666_901739_peg_2076, fig_6666666_901739_peg_1168, fig_6666666_901739_peg_3149, fig_6666666_901739_peg_1533, fig_6666666_901739_peg_4085

Subsystem: Pantothenate and CoA biosynthesis